AGORA2 Aeromicrobium massiliense JC14: Aminosugar metabolism
Organism: Aeromicrobium massiliense JC14
7 reactions and 7 genes.

reaction | equation | compartment | EC | gene rule | PMID
AHEXASE3: Hexosaminidase | N,N-diacetylchitobiose + H2O ⇌ 2 N-acetyl-D-glucosamine | cytosol | 3.2.1.52 | HGAM_RS03805 | -
GF6PTA: Glutamine-Fructose-6-Phosphate Transaminase | D-Fructose 6-phosphate + L-glutamine → D-Glucosamine 6-phosphate + L-glutamate | cytosol | 2.6.1.16 | HGAM_RS03975 or HGAM_RS00940 | -
UAGDP: UDP-N-Acetylglucosamine Diphosphorylase | N-Acetyl-D-glucosamine 1-phosphate + H+ + UTP → Diphosphate + UDP-N-acetyl-alpha-D-glucosamine(2-) | cytosol | 2.7.7.23 | HGAM_RS07465 and HGAM_RS07465 | -
UAG2E: UDP-N-acetylglucosamine 2-epimerase | UDP-N-acetyl-alpha-D-glucosamine(2-) ⇌ UDP-N-acetyl-D-mannosamine | cytosol | 5.1.3.14 | - | -
UACMAMAT: beta-1,4-N-acetylmannosaminyltransferase | UDP-N-acetyl-D-mannosamine + Undecaprenyl diphospho N-acetyl-glucosamine ⇌ N-Acetyl-beta-D-mannosaminyl-1,4-N-acetyl-D- glucosaminyldiphosphoundecaprenol + H+ + UDP | cytosol | 2.4.1.187 | - | -
UAG4E: UDP-N-Acetylglucosamine 4-Epimerase | UDP-N-acetyl-alpha-D-glucosamine(2-) ⇌ UDP-N-acetyl-D-galactosamine(2-) | cytosol | 5.1.3.7 | HGAM_RS01790 or HGAM_RS10485 | -
UAGCVT_r: UDP-N-acetylglucosamine 1-carboxyvinyltransferase (EC 2.5.1.7) | Phosphoenolpyruvate + UDP-N-acetyl-alpha-D-glucosamine(2-) ⇌ phosphate + UDP-N-acetyl-3-O-(1-carboxyvinyl)-D-glucosamine | cytosol | 2.5.1.7 | HGAM_RS11905 | -